MapMan bin: Secondary metabolism > phenolics > flavonoid biosynthesis > anthocyanidins
Species: Brassica napus
Database: MapMan bin assignment (PLAZA 5.0)
Identifier: 9.2.2.10
Parent bin: Secondary metabolism > phenolics > flavonoid biosynthesis
Child terms with annotated genes: Secondary metabolism > phenolics > flavonoid biosynthesis > anthocyanidins > dihydroflavonol 4-reductase (2); Secondary metabolism > phenolics > flavonoid biosynthesis > anthocyanidins > anthocyanidin synthase (4); Secondary metabolism > phenolics > flavonoid biosynthesis > anthocyanidins > anthocyanidin reductase (4); Secondary metabolism > phenolics > flavonoid biosynthesis > anthocyanidins > anthocyanin 5-aromatic acyltransferase (2)

Secondary metabolism > phenolics > flavonoid biosynthesis > anthocyanidins > dihydroflavonol 4-reductase (2):
- A09p19990
- C09p25350

Secondary metabolism > phenolics > flavonoid biosynthesis > anthocyanidins > anthocyanidin synthase (4):
- A01p14100
- A03p53840
- C01p17320
- C07p52240

Secondary metabolism > phenolics > flavonoid biosynthesis > anthocyanidins > anthocyanidin reductase (4):
- A03p67180
- A01p30580
- C01p38970
- C04p27650

Secondary metabolism > phenolics > flavonoid biosynthesis > anthocyanidins > anthocyanin 5-aromatic acyltransferase (2):
- C08p00840
- A08p37150
